Organism: Pirellulimonas nuda. Proteins placed by automatic annotation (unreviewed entries).

Sub-pathway: IMP from 5-formamido-1-(5-phospho-D-ribosyl)imidazole-4-carboxamide
Step 1 of 1: IMP cyclohydrolase (EC 3.5.4.10); phosphoribosylaminoimidazolecarboxamide formyltransferase (EC 2.1.2.3). Genes: purH (Pla175_47840, A0A518DIV3)
  IMP + H2O = 5-formamido-1-(5-phospho-D-ribosyl)imidazole-4-carboxamide [RHEA:18445]
  (6R)-10-formyltetrahydrofolate + 5-amino-1-(5-phospho-beta-D-ribosyl)imidazole-4-carboxamide = 5-formamido-1-(5-phospho-D-ribosyl)imidazole-4-carboxamide + (6S)-5,6,7,8-tetrahydrofolate [RHEA:22192]

Sub-pathway: N(1)-(5-phospho-D-ribosyl)glycinamide from 5-phospho-alpha-D-ribose 1-diphosphate
Step 1 of 2: amidophosphoribosyltransferase (EC 2.4.2.14). Genes: purF (Pla175_16720, A0A518D9X6)
  5-phospho-beta-D-ribosylamine + L-glutamate + diphosphate = 5-phospho-alpha-D-ribose 1-diphosphate + L-glutamine + H2O [RHEA:14905]
Step 2 of 2: phosphoribosylamine--glycine ligase (EC 6.3.4.13). Genes: purD (Pla175_07720, A0A518D7F3)
  5-phospho-beta-D-ribosylamine + glycine + ATP = N(1)-(5-phospho-beta-D-ribosyl)glycinamide + ADP + phosphate + H(+) [RHEA:17453]

Sub-pathway: N(2)-formyl-N(1)-(5-phospho-D-ribosyl)glycinamide from N(1)-(5-phospho-D-ribosyl)glycinamide (10-formyl THF route)
Step 1 of 1: phosphoribosylglycinamide formyltransferase 1 (EC 2.1.2.2). Genes: purN (Pla175_40480, A0A518DGP1)
  N(1)-(5-phospho-beta-D-ribosyl)glycinamide + (6R)-10-formyltetrahydrofolate = N(2)-formyl-N(1)-(5-phospho-beta-D-ribosyl)glycinamide + (6S)-5,6,7,8-tetrahydrofolate + H(+) [RHEA:15053]

Sub-pathway: 5-amino-1-(5-phospho-D-ribosyl)imidazole from N(2)-formyl-N(1)-(5-phospho-D-ribosyl)glycinamide
Step 1 of 2: phosphoribosylformylglycinamidine synthase (EC 6.3.5.3). Genes: purL (Pla175_21680, A0A518DBC1)
  N(2)-formyl-N(1)-(5-phospho-beta-D-ribosyl)glycinamide + L-glutamine + ATP + H2O = 2-formamido-N(1)-(5-O-phospho-beta-D-ribosyl)acetamidine + L-glutamate + ADP + phosphate + H(+) [RHEA:17129]
Step 2 of 2: phosphoribosylformylglycinamidine cyclo-ligase (EC 6.3.3.1). Genes: purM (Pla175_39290, A0A518DGB5)
  2-formamido-N(1)-(5-O-phospho-beta-D-ribosyl)acetamidine + ATP = 5-amino-1-(5-phospho-beta-D-ribosyl)imidazole + ADP + phosphate + H(+) [RHEA:23032]

Sub-pathway: 5-amino-1-(5-phospho-D-ribosyl)imidazole-4-carboxylate from 5-amino-1-(5-phospho-D-ribosyl)imidazole (N5-CAIR route)
Step 1 of 2: 5-(carboxyamino)imidazole ribonucleotide synthase (EC 6.3.4.18). Genes: purK (Pla175_51450, A0A518DJR3)
  5-amino-1-(5-phospho-beta-D-ribosyl)imidazole + hydrogencarbonate + ATP = 5-carboxyamino-1-(5-phospho-D-ribosyl)imidazole + ADP + phosphate + 2 H(+) [RHEA:19317]
Step 2 of 2: 5-(carboxyamino)imidazole ribonucleotide mutase (EC 5.4.99.18). Genes: purE (Pla175_51460, A0A518DJU0)
  5-carboxyamino-1-(5-phospho-D-ribosyl)imidazole + H(+) = 5-amino-1-(5-phospho-D-ribosyl)imidazole-4-carboxylate [RHEA:13193]

Sub-pathway: 5-amino-1-(5-phospho-D-ribosyl)imidazole-4-carboxamide from 5-amino-1-(5-phospho-D-ribosyl)imidazole-4-carboxylate
Step 1 of 2: phosphoribosylaminoimidazolesuccinocarboxamide synthase (EC 6.3.2.6). Genes: purC (Pla175_06740, A0A518D787)
  5-amino-1-(5-phospho-D-ribosyl)imidazole-4-carboxylate + L-aspartate + ATP = (2S)-2-[5-amino-1-(5-phospho-beta-D-ribosyl)imidazole-4-carboxamido]succinate + ADP + phosphate + 2 H(+) [RHEA:22628]
Step 2 of 2: adenylosuccinate lyase (EC 4.3.2.2). Genes: purB (Pla175_15460, A0A518D9L1)
  (2S)-2-[5-amino-1-(5-phospho-beta-D-ribosyl)imidazole-4-carboxamido]succinate = 5-amino-1-(5-phospho-beta-D-ribosyl)imidazole-4-carboxamide + fumarate [RHEA:23920]
  N(6)-(1,2-dicarboxyethyl)-AMP = fumarate + AMP [RHEA:16853]

Pathway: IMP biosynthesis via de novo pathway (purine metabolism) in Pirellulimonas nuda.
